MAPK signaling pathway - fly - Clarias gariepinus (North African catfish)
KEGG pathway cgar04013
Organism: Clarias gariepinus (North African catfish) (Eukaryotes > Animals > Fishes > Siluriformes)
Derived from the reference map by orthology, which does not show that the pathway is active here.
Class: Environmental Information Processing > Signal transduction

The mitogen-activated protein kinase (MAPK) signaling cascades that are highly conserved from yeast to mammals use protein phosphorylation to convey signals intracellularly, and play a crucial role in mitosis, apoptosis, motility and metabolism. In fruit fly, three major classes of MAPK pathways have been distinguished with little or no redundancy, including extracellular signal-regulated kinase (ERK) / Rolled, c-Jun N-terminal kinase (JNK) / Bsk, and p38 kinase. Signals from growth factors or mitogens are dominantly transduced by the ERK pathway, whereas the JNK and p38 pathways are activated mostly by environmental stresses. The MAPK signaling cascades are typically linked to regulation of gene expression, because transcription factors are often the targets of regulatory phosphorylation events.

Interactions and regulation (reference wiring, genes placed by orthology):
- Key: -> activation, -| inhibition, => induced expression, =| repressed expression, --- binding, -+- dissociation, ..> indirect effect, -/- lost interaction, ... state change.
- egfra -> shc1
- shc1 -> sos2/sos1
- sos2/sos1 -> kras/zgc:55558
- kras/zgc:55558 -> braf
- braf --- ywhaqa group (ywhaqa, ywhaz, ywhabl, ywhaba, ywhaqb, 128530331 [YWHAB_Q_Z])
- braf phosphorylates map2k1
- map2k1 phosphorylates mapk1/mapk3
- mapk1/mapk3 -| cica/cicb; tle3b group (tle3b, tle3a, tle2b, tle2a); etv7/etv6 (phosphorylation)
- mapk1/mapk3 phosphorylates ets1
- ets1 => prox1a/128510347 [PROX1]
- tle3b group =| nr2e1
- cica/cicb =| nr2e1
- etv7/etv6 =| prox1a/128510347 [PROX1]
- rasa1a -| kras/zgc:55558
- ros1 -> grb2a/grb2b; ptpn11b/ptpn11a
- grb2a/grb2b -> sos2/sos1
- ptpn11b/ptpn11a -> grb2a/grb2b
- spry2 -| grb2a/grb2b
- spry2 -> rasa3
- rasa3 -| kras/zgc:55558
- ppp2caa/ppp2cb dephosphorylates ksr2 and braf
- ksr2 --- ywhaqa group
- cnksr2b/cnksr2a/si:ch211-26b3.4 -> braf
- cnksr2b/cnksr2a/si:ch211-26b3.4 --- samd12/samd10a
- ipo7 -> mapk1/mapk3
- xpo1a/xpo1b -| etv7/etv6
- siah1 --- tbl1xr1b/tbl1xr1a
- siah1 -> ube2d2 group (ube2d2, ube2d3, ube2d4, ube2d1a, ube2d1b, ube2d2l)
- frk/si:ch73-340m8.2 phosphorylates dok2
- src/128511146 [SRC] phosphorylates dok2
- tec phosphorylates dok2
- rreb1b/rreb1a -| june/jun/128507667 [JUN]
- june/jun/128507667 [JUN] => bmp4; pfn1/pfn2a; dusp10
- dusp10 -| mapk10 group (mapk10, mapk9, mapk8a, mapk8b) (dephosphorylation)
- mapk10 group phosphorylates june/jun/128507667 [JUN]
- mapk10 group -| etv7/etv6 (phosphorylation)
- etv7/etv6 =| bmp4; pfn1/pfn2a; dusp10
- ppm1ba/ppm1bb -| map3k7 (dephosphorylation)
- map3k7 phosphorylates map2k7 and map2k4a/map2k4b
- map2k4a/map2k4b phosphorylates mapk10 group
- map2k7 phosphorylates mapk10 group
- strn4 group (strn4, strn3, strn, 128508591 [STRN1_3_4]) --- mapk10 group; map2k7; june/jun/128507667 [JUN]
- cyld3/cyld/cyldl -> traf6
- traf6 --- map3k7
- tab2 --- traf6; map3k7
- bmp4 -> bmpr1bb
- bmpr1bb ..> mapk14b group (mapk14b, mapk12a, mapk14a, mapk13, mapk11, mapk12b, zgc:171775)
- mapk14b group phosphorylates atf2 and mef2aa
- mapk14b group => tbx2a/tbx2b (indirect effect)
- atf2 => duox
- mef2aa => sod2

Genes:
- ets1 (128527591): C-ets-1 [K02678]
- sos2 (128528645): son of sevenless [K03099]
- sos1 (128543286): son of sevenless [K03099]
- traf6 (128519127): TNF receptor-associated factor 6 [K03175; EC 2.3.2.27]
- etv7 (128509897): ETS translocation variant 6/7 [K03211]
- etv6 (128534275): ETS translocation variant 6/7 [K03211]
- rasa1a (128509027): Ras GTPase-activating protein 1 [K04352]
- egfra (128512858): epidermal growth factor receptor [K04361; EC 2.7.10.1]
- grb2a (128526138): growth factor receptor-bound protein 2 [K04364]
- grb2b (128544070): growth factor receptor-bound protein 2 [K04364]
- braf (128534078): B-Raf proto-oncogene serine/threonine-protein kinase [K04365; EC 2.7.11.1]
- map2k1 (128528276): mitogen-activated protein kinase kinase 1 [K04368; EC 2.7.12.2]
- mapk1 (128509292): mitogen-activated protein kinase 1/3 [K04371; EC 2.7.11.24]
- mapk3 (128544434): mitogen-activated protein kinase 1/3 [K04371; EC 2.7.11.24]
- ppp2caa (128505908): serine/threonine-protein phosphatase 2A catalytic subunit [K04382; EC 3.1.3.16]
- ppp2cb (128545556): serine/threonine-protein phosphatase 2A catalytic subunit [K04382; EC 3.1.3.16]
- 128541292: Ras-related C3 botulinum toxin substrate 1 [K04392]
- rac1b (128544162): Ras-related C3 botulinum toxin substrate 1 [K04392]
- tab2 (128508387): TAK1-binding protein 2 [K04404]
- map3k5 (128507175): mitogen-activated protein kinase kinase kinase 5 [K04426; EC 2.7.11.25]
- si:ch211-1i11.3 (128520140): mitogen-activated protein kinase kinase kinase 5 [K04426; EC 2.7.11.25]
- map3k7 (128509686): mitogen-activated protein kinase kinase kinase 7 [K04427; EC 2.7.11.25]
- map3k4 (128508738): mitogen-activated protein kinase kinase kinase 4 [K04428; EC 2.7.11.25]
- map2k4a (128515724): mitogen-activated protein kinase kinase 4 [K04430; EC 2.7.12.2]
- map2k4b (128541222): mitogen-activated protein kinase kinase 4 [K04430; EC 2.7.12.2]
- map2k7 (128506590): mitogen-activated protein kinase kinase 7 [K04431; EC 2.7.12.2]
- mapk10 (128507295): mitogen-activated protein kinase 8/9/10 (c-Jun N-terminal kinase) [K04440; EC 2.7.11.24]
- mapk9 (128507970): mitogen-activated protein kinase 8/9/10 (c-Jun N-terminal kinase) [K04440; EC 2.7.11.24]
- mapk8a (128529461): mitogen-activated protein kinase 8/9/10 (c-Jun N-terminal kinase) [K04440; EC 2.7.11.24]
- mapk8b (128541086): mitogen-activated protein kinase 8/9/10 (c-Jun N-terminal kinase) [K04440; EC 2.7.11.24]
- zgc:171775 (128510275): p38 MAP kinase [K04441; EC 2.7.11.24]
- mapk14b (128511335): p38 MAP kinase [K04441; EC 2.7.11.24]
- mapk12a (128527683): p38 MAP kinase [K04441; EC 2.7.11.24]
- mapk14a (128529881): p38 MAP kinase [K04441; EC 2.7.11.24]
- mapk13 (128530004): p38 MAP kinase [K04441; EC 2.7.11.24]
- mapk11 (128534052): p38 MAP kinase [K04441; EC 2.7.11.24]
- mapk12b (128534053): p38 MAP kinase [K04441; EC 2.7.11.24]
- 128507667: transcription factor AP-1 [K04448]
- june (128511754): transcription factor AP-1 [K04448]
- jun (128515304): transcription factor AP-1 [K04448]
- atf2 (128524542): cyclic AMP-dependent transcription factor ATF-2 [K04450]
- ppm1ba (128528758): protein phosphatase 1B [K04461; EC 3.1.3.16]
- ppm1bb (128541128): protein phosphatase 1B [K04461; EC 3.1.3.16]
- tle3b (128518784): groucho [K04497]
- tle3a (128527599): groucho [K04497]
- tle2b (128542773): groucho [K04497]
- tle2a (128542877): groucho [K04497]
- siah1 (128528287): E3 ubiquitin-protein ligase SIAH1 [K04506; EC 2.3.2.27]
- tbl1xr1b (128528324): transducin (beta)-like 1 [K04508]
- tbl1xr1a (128542813): transducin (beta)-like 1 [K04508]
- sod2 (128515318): superoxide dismutase, Fe-Mn family [K04564; EC 1.15.1.1]
- bmp4 (128535875): bone morphogenetic protein 4 [K04662]
- ros1 (128535329): proto-oncogene tyrosine-protein kinase ROS [K05088; EC 2.7.10.1]
- src (128510346): tyrosine-protein kinase Src [K05704; EC 2.7.10.2]
- 128511146: tyrosine-protein kinase Src [K05704; EC 2.7.10.2]
- pfn1 (128510010): profilin [K05759]
- pfn2a (128524198): profilin [K05759]
- shc1 (128519751): SHC-transforming protein 1 [K06279]
- ube2d2 (128505726): ubiquitin-conjugating enzyme E2 D [K06689; EC 2.3.2.23]
- ube2d3 (128528683): ubiquitin-conjugating enzyme E2 D [K06689; EC 2.3.2.23]
- ube2d4 (128530349): ubiquitin-conjugating enzyme E2 D [K06689; EC 2.3.2.23]
- ube2d1a (128535821): ubiquitin-conjugating enzyme E2 D [K06689; EC 2.3.2.23]
- ube2d1b (128541334): ubiquitin-conjugating enzyme E2 D [K06689; EC 2.3.2.23]
- ube2d2l (128545104): ubiquitin-conjugating enzyme E2 D [K06689; EC 2.3.2.23]
- ptpn11b (128510784): tyrosine-protein phosphatase non-receptor type 11 [K07293; EC 3.1.3.48]
- ptpn11a (128545768): tyrosine-protein phosphatase non-receptor type 11 [K07293; EC 3.1.3.48]
- tec (128510276): tyrosine-protein kinase Tec [K07364; EC 2.7.10.2]
- kras (128505940): GTPase KRas [K07827]
- zgc:55558 (128544354): GTPase KRas [K07827]
- nr2e1 (128513407): nuclear receptor subfamily 2 group E member 1 [K08545]
- cyld3 (128508643): ubiquitin carboxyl-terminal hydrolase CYLD [K08601; EC 3.4.19.12]
- cyld (128519061): ubiquitin carboxyl-terminal hydrolase CYLD [K08601; EC 3.4.19.12]
- cyldl (128527110): ubiquitin carboxyl-terminal hydrolase CYLD [K08601; EC 3.4.19.12]
- frk (128508967): fyn-related kinase [K08892; EC 2.7.10.2]
- si:ch73-340m8.2 (128535990): fyn-related kinase [K08892; EC 2.7.10.2]
- mef2aa (128528326): MADS-box transcription enhancer factor 2A [K09260]
- tbx2a (128512500): T-box protein 2 [K10176]
- tbx2b (128532777): T-box protein 2 [K10176]
- rasa3 (128506589): Ras GTPase-activating protein 3 [K12380]
- duox (128511013): dual oxidase [K13411; EC 1.6.3.1, 1.11.1.-]
- bmpr1bb (128545587): bone morphogenetic protein receptor type-1B [K13578; EC 2.7.11.30]
- xpo1a (128506759): exportin-1 [K14290]
- xpo1b (128535686): exportin-1 [K14290]
- ywhaqa (128515014): 14-3-3 protein beta/theta/zeta [K16197]
- ywhaz (128519013): 14-3-3 protein beta/theta/zeta [K16197]
- ywhabl (128519748): 14-3-3 protein beta/theta/zeta [K16197]
- ywhaba (128526318): 14-3-3 protein beta/theta/zeta [K16197]
- 128530331: 14-3-3 protein beta/theta/zeta [K16197]
- ywhaqb (128536093): 14-3-3 protein beta/theta/zeta [K16197]
- spry2 (128506237): protein sprouty homolog 2 [K17383]
- cnksr2b (128508070): connector enhancer of kinase suppressor of Ras 2 [K17536]
- si:ch211-26b3.4 (128512348): connector enhancer of kinase suppressor of Ras 2 [K17536]
- cnksr2a (128514088): connector enhancer of kinase suppressor of Ras 2 [K17536]
- 128508591: striatin 1/3/4 [K17608]
- strn4 (128533724): striatin 1/3/4 [K17608]
- strn3 (128535627): striatin 1/3/4 [K17608]
- strn (128542940): striatin 1/3/4 [K17608]
- ksr2 (128509713): kinase suppressor of Ras 2 [K18529; EC 2.7.11.1]
- rreb1b (128512974): ras-responsive element-binding protein 1 [K20210]
- rreb1a (128520217): ras-responsive element-binding protein 1 [K20210]
- 128510347: prospero homeobox 1 [K20211]
- prox1a (128535451): prospero homeobox 1 [K20211]
- dusp10 (128513959): dual specificity protein phosphatase 10 [K20216; EC 3.1.3.16, 3.1.3.48]
- ipo7 (128542969): importin-7 [K20223]
- cica (128516114): capicua transcriptional repressor [K20225]
- cicb (128520991): capicua transcriptional repressor [K20225]
- dok2 (128530557): docking protein 2 [K20234]
- samd12 (128519436): sterile alpha motif domain-containing protein 10/12 [K28209]
- samd10a (128530543): sterile alpha motif domain-containing protein 10/12 [K28209]
